D-alanine biosynthesis in Desulforamulus ruminis DSM 2154

Class: Amino-acid biosynthesis. Proteins placed by automatic annotation (unreviewed entries).

Sub-pathway: D-alanine from L-alanine
Step 1 of 1: alanine racemase (EC 5.1.1.1). Genes: Desru_0782 (F6DUJ6)
  L-alanine = D-alanine [RHEA:20249]
